Glutathione metabolism in Hoeflea marina

Class: Sulfur metabolism. Proteins placed by automatic annotation (unreviewed entries).

Member: gamma-glutamyltransferase (EC 2.3.2.2); glutathione gamma-glutamate hydrolase (EC 3.4.19.13). Genes: DFR52_103324 (A0A317PI62)
  an N-terminal (5-L-glutamyl)-[peptide] + an alpha-amino acid = 5-L-glutamyl amino acid + an N-terminal L-alpha-aminoacyl-[peptide] [RHEA:23904]
  glutathione + H2O = L-cysteinylglycine + L-glutamate [RHEA:28807]
  an S-substituted glutathione + H2O = an S-substituted L-cysteinylglycine + L-glutamate [RHEA:59468]
Member: glutathione gamma-glutamate hydrolase (EC 3.4.19.13); gamma-glutamyltransferase (EC 2.3.2.2). Genes: DFR52_101455 (A0A317PS39)
  an S-substituted glutathione + H2O = an S-substituted L-cysteinylglycine + L-glutamate [RHEA:59468]
  glutathione + H2O = L-cysteinylglycine + L-glutamate [RHEA:28807]
  an N-terminal (5-L-glutamyl)-[peptide] + an alpha-amino acid = 5-L-glutamyl amino acid + an N-terminal L-alpha-aminoacyl-[peptide] [RHEA:23904]
